EMBL GEMs Bacillus ndiopicus: Nucleotides and nucleic acids
Organism: Bacillus ndiopicus
13 reactions and 8 genes.
The model file names no subsystems; reactions are grouped by the subsystem or pathway that their identifiers have in BiGG, VMH, KEGG or MetaCyc, so a group may be only a fragment of its pathway.

1. 3  nucleotidase  3  AMP, EC 3.1.3.6
   H2O + 3'-AMP → Adenosine + Phosphate  (cytosol)
   Genes: WP_042473000.1

2. 3  nucleotidase  3  UMP, EC 3.1.3.6
   H2O + 3'-UMP → Phosphate + Uridine  (cytosol)
   Genes: WP_042473000.1

3. 3  nucleotidase  3  cMP, EC 3.1.3.6
   H2O + 3'-cmp → Cytidine + Phosphate  (cytosol)
   Genes: WP_042473000.1

4. 3  nucleotidase  guanosine 3  phosphate, EC 3.1.3.6
   H2O + 3'-GMP → Guanosine + Phosphate  (cytosol)
   Genes: WP_042473000.1

5. Deoxycytidine kinase, EC 2.7.1.145, 2.7.1.213, 2.7.1.74
   ATP + Deoxycytidine → ADP + DCMP + H+  (cytosol)
   Genes: WP_042479360.1

6. Deoxyinosine kinase
   ATP + Deoxyinosine → ADP + DIMP  (cytosol)
   Genes: WP_042479266.1

7. NAD kinase  GTP, EC 2.7.1.23
   GTP + NAD+ → GDP + H+ + NADP+  (cytosol)
   Genes: WP_042471255.1

8. NAD kinase  dATP, EC 2.7.1.23
   DATP + NAD+ → DADP + H+ + NADP+  (cytosol)
   Genes: WP_042471255.1

9. NAD kinase  dGTP, EC 2.7.1.23
   DGTP + NAD+ → DGDP + H+ + NADP+  (cytosol)
   Genes: WP_042471255.1

10. NAD kinase  dCTP, EC 2.7.1.23
   DCTP + NAD+ → DCDP + H+ + NADP+  (cytosol)
   Genes: WP_042471255.1

11. NAD kinase  dTTP, EC 2.7.1.23
   DTTP + NAD+ → DTDP + H+ + NADP+  (cytosol)
   Genes: WP_042471255.1

12. Phosphoribosylformylglycinamidine synthase, EC 6.3.5.3
   ATP + N2-Formyl-N1-(5-phospho-D-ribosyl)glycinamide + L-Glutamine + H2O → ADP + 2-(Formamido)-N1-(5-phospho-D-ribosyl)acetamidine + L-Glutamate + 2 H+ + Phosphate  (cytosol)
   Genes: WP_042478742.1 and WP_042478743.1 and WP_042478744.1

13. Phosphoribosylaminoimidazole synthetase, EC 6.3.3.1
   ATP + 2-(Formamido)-N1-(5-phospho-D-ribosyl)acetamidine → ADP + 5-amino-1-(5-phospho-D-ribosyl)imidazole + H+ + Phosphate  (cytosol)
   Genes: WP_042478748.1